EMBL GEMs Desulfatibacillum aliphaticivorans DSM 15576: Reactions with no subsystem
Organism: Desulfatibacillum aliphaticivorans DSM 15576
24 reactions and 21 genes.

- Nicotinamide adenine dinucleotide + 1-Propanol <=> H+ + Nicotinamide adenine dinucleotide - reduced + Propanal in the cytosol. Alcohol dehydrogenase (propanol) (EC 1.1.1.202), encoded by WP_028313246.1 or WP_028316037.1.
- L-Glutamate + Mercaptopyruvate => 2-Oxoglutarate + L-Cysteine in the cytosol. Cysteine transaminase irreversible (EC 2.6.1.3), encoded by WP_028316778.1.
- 2 Reduced glutathione + S-Sulfo-L-cysteine <=> L-Cysteine + Oxidized glutathione + H+ + Sulfite in the cytosol. SCYSSL, no gene assigned.
- 0.000215957 10-Formyltetrahydrofolate + 0.497466 L-Alanine + 0.000215957 S-Adenosyl-L-methionine + 0.286451 L-Arginine + 0.233442 L-Asparagine + 0.233442 L-Aspartate + 52.4155 ATP + 0.00504062 Calcium + 0.00504062 Chloride + 0.000557809 Coenzyme A + 9.68419e-05 Co2+ + 0.129292 CTP + 0.000686609 Cu2+ + 0.0886878 L-Cysteine + 0.0253397 DATP + 0.0261638 DCTP + 0.0261638 DGTP + 0.0253397 DTTP + 0.000215957 Flavin adenine dinucleotide oxidized + 0.00650293 Fe2+ + 0.00756142 Fe3+ + 0.254849 L-Glutamine + 0.254849 L-Glutamate + 0.59329 Glycine + 0.208303 GTP + 47.0666 H2O + 0.0917461 L-Histidine + 0.281354 L-Isoleucine + 0.189029 Potassium + 0.436303 L-Leucine + 0.332324 L-Lysine + 0.148832 L-Methionine + 0.00840103 Magnesium + 0.000215957 5,10-Methylenetetrahydrofolate + 0.000669178 Mn2+ + 9.68419e-05 Menaquinol 8 + 0.00177318 Nicotinamide adenine dinucleotide + 0.000432883 Nicotinamide adenine dinucleotide phosphate + 0.179414 L-Phenylalanine + 0.214074 L-Proline + 0.000215957 Pyridoxal 5'-phosphate + 0.000215957 Riboflavin + 0.208977 L-Serine + 0.004201 Sulfate + 0.000215957 5,6,7,8-Tetrahydrofolate + 0.000215957 Thiamine diphosphate + 0.245675 L-Threonine + 0.0550478 L-Tryptophan + 0.133541 L-Tyrosine + 0.0968419 Undecaprenyl-diphospho-N-acetylmuramoyl-(N-acetylglucosamine)-L-ala-D-glu-meso-2,6-diaminopimeloyl-D-ala-D-ala + 0.139553 UTP + 0.409798 L-Valine + 0.000330231 Zinc => 52.2462 ADP + 52.2462 H+ + 52.242 Phosphate + 0.749462 Diphosphate in the cytosol. Biomass reaction, no gene assigned.
- (S)-3-Hydroxydodecanoyl-CoA <=> H2O + Trans Dodec 2 enoyl CoA in the cytosol. 3 hydroxyacyl CoA dehydratase  3 hydroxydodecanoyl CoA, encoded by WP_028315560.1 or WP_051327486.1.
- Acetoacetyl-CoA + H+ + Nicotinamide adenine dinucleotide - reduced <=> Nicotinamide adenine dinucleotide + S 3 Hydroxybutyryl CoA in the cytosol. 3 hydroxyacyl CoA dehydrogenase  acetoacetyl CoA, encoded by WP_015948605.1 or WP_028316415.1.
- S 3 Hydroxybutyryl CoA <=> Crotonoyl-CoA + H2O in the cytosol. 3 hydroxyacyl CoA dehydratase  3 hydroxybutanoyl CoA, encoded by WP_028315560.1 or WP_051327486.1.
- 5-Formamido-1-(5-phospho-D-ribosyl)imidazole-4-carboxamide => H2O + IMP in the cytosol. IMP cyclohydrolase (EC 3.5.4.10), encoded by WP_015949804.1.
- 3-Oxohexanoyl-CoA + Coenzyme A => Acetyl-CoA + Butanoyl-CoA in the cytosol. 3-ketoacyl-CoA thiolase (EC 2.3.1.9), encoded by WP_028313905.1 or WP_028315994.1 or WP_028316026.1.
- Acetoacetyl-CoA + Acetyl-CoA + H2O => Coenzyme A + H+ + Hydroxymethylglutaryl CoA in the cytosol. Hydroxymethylglutaryl CoA synthase (ir) (EC 2.3.3.10), encoded by WP_028315389.1.
- Coenzyme A + Pyruvate + Ferredoxin (oxidized form 4:2) <=> Acetyl-CoA + CO2 + H+ + Ferredoxin (reduced form 4:2) in the cytosol. Pyruvate synthase, encoded by WP_028315027.1.
- H+ + Nicotinamide adenine dinucleotide - reduced + 2 Nicotinamide adenine dinucleotide phosphate + Ferredoxin (reduced form 4:2) => Nicotinamide adenine dinucleotide + 2 Nicotinamide adenine dinucleotide phosphate - reduced + Ferredoxin (oxidized form 4:2) in the cytosol. Ferredoxin : nadp reductase, encoded by WP_028316382.1.
- Acetaldehyde + H2O + Ferredoxin (oxidized form 4:2) => Acetate + 3 H+ + Ferredoxin (reduced form 4:2) in the cytosol. Acetaldehyde:ferredoxin oxidoreductase, encoded by WP_028314269.1.
- 16 ATP + 16 H2O + 4 Ferredoxin (reduced form 4:2) + Nitrogen => 16 ADP + 6 H+ + H2 + 2 Ammonium + 16 Phosphate + 4 Ferredoxin (oxidized form 4:2) in the cytosol. Nitrogenase, encoded by WP_012610655.1 and WP_028313267.1 and WP_028313268.1.
- 3-Oxooctanoyl-CoA + Coenzyme A => Acetyl-CoA + Hexanoyl-CoA (n-C6:0CoA) in the cytosol. 3-ketoacyl-CoA thiolase (EC 2.3.1.9), encoded by WP_028313905.1 or WP_028315994.1 or WP_028316026.1.
- 3-Oxodecanoyl-CoA + Coenzyme A => Acetyl-CoA + Octanoyl-CoA (n-C8:0CoA) in the cytosol. 3-ketoacyl-CoA thiolase (EC 2.3.1.9), encoded by WP_028313905.1 or WP_028315994.1 or WP_028316026.1.
- 3-Oxododecanoyl-CoA + Coenzyme A => Acetyl-CoA + Decanoyl-CoA (n-C10:0CoA) in the cytosol. 3-ketoacyl-CoA thiolase (EC 2.3.1.9), encoded by WP_028313905.1 or WP_028315994.1 or WP_028316026.1.
- 3-Oxotetradecanoyl-CoA + Coenzyme A => Acetyl-CoA + Dodecanoyl-CoA (n-C12:0CoA) in the cytosol. 3-ketoacyl-CoA thiolase (EC 2.3.1.9), encoded by WP_028313905.1 or WP_028315994.1 or WP_028316026.1.
- 3-Oxohexadecanoyl-CoA + Coenzyme A => Acetyl-CoA + Tetradecanoyl-CoA (n-C14:0CoA) in the cytosol. 3-ketoacyl-CoA thiolase (EC 2.3.1.9), encoded by WP_028313905.1 or WP_028315994.1 or WP_028316026.1.
- Nicotinate D-ribonucleotide + Diphosphate <=> H+ + Nicotinate + 5-Phospho-alpha-D-ribose 1-diphosphate in the cytosol. Nicotinate phosphoribosyltransferase, encoded by WP_051327548.1.
- 3-Phospho-D-glycerate <=> D-Glycerate 2-phosphate in the cytosol. Phosphoglycerate mutase (EC 5.4.2.12), encoded by WP_035218041.1.
- H2O + L Cystathionine => 2-Oxobutanoate + L-Cysteine + Ammonium in the cytosol. Cystathionine g lyase, encoded by WP_028314150.1.
- H2O + L Cystathionine => L-Homocysteine + Ammonium + Pyruvate in the cytosol. Cystathionine b lyase, encoded by WP_028314150.1.
- L-Homocysteine + L-Serine => H2O + L Cystathionine in the cytosol. Cystathionine b synthase, no gene assigned.

Genes: WP_028313246.1, WP_028316037.1, WP_028314269.1, WP_028316778.1, WP_028314150.1, WP_028315560.1, WP_051327486.1, WP_028316382.1, WP_015948605.1, WP_028316415.1, WP_028315389.1, WP_015949804.1, WP_028313905.1, WP_028315994.1, WP_028316026.1, WP_051327548.1, WP_012610655.1, WP_028313267.1, WP_028313268.1, WP_035218041.1, WP_028315027.1